Organism: Niveibacterium microcysteis HC41, genome GCF_017161445.1 (Betaproteobacteria); 3 of 4 orthologous groups of one pathway present.

- FhaC, Two-partner (type Vb) secretion system  protein, HlyB/FhaC/ShlB/HecB family (COG2831): JY500_RS10460 (WP_206256304.1, 505 aa)
- TamB, Autotransporter translocation and assembly protein TamB (COG2911): JY500_RS16615 (WP_206253864.1, 1339 aa)
- EstA, Secreted esterase EstA, contains T5SS autotransporter beta-barrel domain (COG5571): JY500_RS00620 (WP_172201879.1, 622 aa)
Not found in this genome: Hia (COG5295)

Pathway or system: Type V secretion system.
